Tricarboxylic acid cycle in Riemerella anatipestifer ATCC 11845 = DSM 15868

Class: Carbohydrate metabolism. Proteins placed by automatic annotation (unreviewed entries).

Sub-pathway: isocitrate from oxaloacetate
Step 1 of 2: citrate synthase (unknown stereospecificity) (EC 2.3.3.16); citrate (Si)-synthase (EC 2.3.3.1). Genes: RA0C_1125 (E4TBY9)
  oxaloacetate + acetyl-CoA + H2O = citrate + CoA + H(+) [RHEA:16845]
Step 2 of 2: aconitate hydratase (EC 4.2.1.3). Genes: RA0C_2093 (E4TDU1)
  citrate = D-threo-isocitrate [RHEA:10336]

Sub-pathway: succinate from succinyl-CoA (ligase route)
Step 1 of 1: succinate--CoA ligase (ADP-forming) (EC 6.2.1.5); succinate--CoA ligase (GDP-forming) (EC 6.2.1.4). Genes: sucD (RA0C_0844, E4T9U3), sucC (RA0C_1863, E4TD69)
  succinate + ATP + CoA = succinyl-CoA + ADP + phosphate [RHEA:17661]
  GTP + succinate + CoA = succinyl-CoA + GDP + phosphate [RHEA:22120]
